Organism: Rubrobacter taiwanensis. Proteins placed by automatic annotation (unreviewed entries).

Member: 5-amino-6-(D-ribitylamino)uracil--L-tyrosine 4-hydroxyphenyl transferase (EC 2.5.1.147); 7,8-didemethyl-8-hydroxy-5-deazariboflavin synthase (EC 4.3.1.32). Genes: cofH (E0L93_10020, A0A4R1BH63)
  5-amino-6-(D-ribitylamino)uracil + L-tyrosine + S-adenosyl-L-methionine = 5-amino-5-(4-hydroxybenzyl)-6-(D-ribitylimino)-5,6-dihydrouracil + 2-iminoacetate + 5'-deoxyadenosine + L-methionine + H(+) [RHEA:55200]
  5-amino-5-(4-hydroxybenzyl)-6-(D-ribitylimino)-5,6-dihydrouracil + S-adenosyl-L-methionine = 7,8-didemethyl-8-hydroxy-5-deazariboflavin + 5'-deoxyadenosine + L-methionine + NH4(+) + H(+) [RHEA:55204]

Pathway: coenzyme F0 biosynthesis (cofactor biosynthesis) in Rubrobacter taiwanensis.
